AMP biosynthesis via de novo pathway in Hondaea fermentalgiana

Class: Purine metabolism. Proteins placed by automatic annotation (unreviewed entries).

Sub-pathway: AMP from IMP
Step 1 of 2: adenylosuccinate synthase (EC 6.3.4.4). Genes: FCC1311_022914 (A0A2R5H0I4)
  IMP + L-aspartate + GTP = N(6)-(1,2-dicarboxyethyl)-AMP + GDP + phosphate + 2 H(+) [RHEA:15753]
Step 2 of 2: adenylosuccinate lyase (EC 4.3.2.2). Genes: FCC1311_042522 (A0A2R5GCF1)
  N(6)-(1,2-dicarboxyethyl)-AMP = fumarate + AMP [RHEA:16853]
  (2S)-2-[5-amino-1-(5-phospho-beta-D-ribosyl)imidazole-4-carboxamido]succinate = 5-amino-1-(5-phospho-beta-D-ribosyl)imidazole-4-carboxamide + fumarate [RHEA:23920]
Step 2 of 2: adenylosuccinate lyase (EC 4.3.2.2). Genes: FCC1311_089652 (A0A2R5GPE3)
  (2S)-2-[5-amino-1-(5-phospho-beta-D-ribosyl)imidazole-4-carboxamido]succinate = 5-amino-1-(5-phospho-beta-D-ribosyl)imidazole-4-carboxamide + fumarate [RHEA:23920]
  N(6)-(1,2-dicarboxyethyl)-AMP = fumarate + AMP [RHEA:16853]
